Organism: Cenchrus purpureus
Source: MapMan bin assignment (PLAZA 5.0)

Genes assigned to this bin (3):
- GWHGAORA018370
- GWHGAORA018384
- GWHGAORA052212

MapMan bin: DNA damage response > homologous recombination repair (HR) > DNA resection MRE11-RAD50-NBS1 (MRN) complex > component NBS1
Identifier: 14.3.3.3
Parent bin: DNA damage response > homologous recombination repair (HR) > DNA resection MRE11-RAD50-NBS1 (MRN) complex
